NADH repair

Organism: Escherichia coli Nissle 1917
Source: ECOL316435-WGSCyc 22.0 (computationally predicted pathway/genome database)

Identifier: PWY-6938
Pathway class: Generation of Precursor Metabolites and Energy
Evidence: computational

Reaction steps:
1. NADH + H2O => (R)-NADHX (RXN-12754; spontaneous)
2. (R)-NADHX => (S)-NADHX (EC 5.1.99.6; RXN-12752)
   enzyme: NAD(P)HX epimerase / NAD(P)HX dehydratase, encoded by GNBM-2740
3. NADH + H2O => (S)-NADHX (RXN-12753; spontaneous)
4. ATP + (S)-NADHX => H+ + phosphate + NADH + ADP (EC 4.2.1.93; 4.2.1.93-RXN)
   no enzyme is linked to this step in the database
   follows step 2

Genes (1): GNBM-2740
